Riboflavin biosynthesis in Nocardioides silvaticus

Class: Cofactor biosynthesis. Proteins placed by automatic annotation (unreviewed entries).

Sub-pathway: 2-hydroxy-3-oxobutyl phosphate from D-ribulose 5-phosphate
Step 1 of 1: 3,4-dihydroxy-2-butanone-4-phosphate synthase (EC 4.1.99.12); GTP cyclohydrolase II (EC 3.5.4.25). Genes: ribBA (DJ010_10130, A0A316THR2)
  D-ribulose 5-phosphate = (2S)-2-hydroxy-3-oxobutyl phosphate + formate + H(+) [RHEA:18457]
  GTP + 4 H2O = 2,5-diamino-6-hydroxy-4-(5-phosphoribosylamino)-pyrimidine + formate + 2 phosphate + 3 H(+) [RHEA:23704]

Sub-pathway: 5-amino-6-(D-ribitylamino)uracil from GTP
Step 2 of 4: diaminohydroxyphosphoribosylaminopyrimidine deaminase (EC 3.5.4.26); 5-amino-6-(5-phosphoribosylamino)uracil reductase (EC 1.1.1.193). Genes: ribD (DJ010_10140, A0A316TEV9)
  2,5-diamino-6-hydroxy-4-(5-phosphoribosylamino)-pyrimidine + H2O + H(+) = 5-amino-6-(5-phospho-D-ribosylamino)uracil + NH4(+) [RHEA:21868]
  5-amino-6-(5-phospho-D-ribitylamino)uracil + NADP(+) = 5-amino-6-(5-phospho-D-ribosylamino)uracil + NADPH + H(+) [RHEA:17845]

Sub-pathway: riboflavin from 2-hydroxy-3-oxobutyl phosphate and 5-amino-6-(D-ribitylamino)uracil
Step 1 of 2: 6,7-dimethyl-8-ribityllumazine synthase (EC 2.5.1.78). Genes: ribH (DJ010_10125, A0A316TG51)
  (2S)-2-hydroxy-3-oxobutyl phosphate + 5-amino-6-(D-ribitylamino)uracil = 6,7-dimethyl-8-(1-D-ribityl)lumazine + phosphate + 2 H2O + H(+) [RHEA:26152]
